Organism: Arminella tubonensis. Proteins placed by automatic annotation (unreviewed entries).

Sub-pathway: GMP from guanine
Step 1 of 1: hypoxanthine phosphoribosyltransferase (EC 2.4.2.8); xanthine phosphoribosyltransferase (EC 2.4.2.22). Genes: gpt (CPY51_20305, A0A2W4CDN8)
  GMP + diphosphate = guanine + 5-phospho-alpha-D-ribose 1-diphosphate [RHEA:25424]
  IMP + diphosphate = hypoxanthine + 5-phospho-alpha-D-ribose 1-diphosphate [RHEA:17973]
  XMP + diphosphate = xanthine + 5-phospho-alpha-D-ribose 1-diphosphate [RHEA:10800]

Pathway: GMP biosynthesis via salvage pathway (purine metabolism) in Arminella tubonensis.
